Biotin biosynthesis in Starkeya nomas

Class: Cofactor biosynthesis. Proteins placed by automatic annotation (unreviewed entries).

Sub-pathway: biotin from 7,8-diaminononanoate
Step 1 of 2: dethiobiotin synthase (EC 6.3.3.3). Genes: bioD1 (STARVERO_02578, A0A5S9P971)
  (7R,8S)-7,8-diammoniononanoate + CO2 + ATP = (4R,5S)-dethiobiotin + ADP + phosphate + 3 H(+) [RHEA:15805]
  (7R,8S)-8-amino-7-(carboxyamino)nonanoate + ATP = (4R,5S)-dethiobiotin + ADP + phosphate + H(+) [RHEA:63684]
Step 2 of 2: biotin synthase (EC 2.8.1.6). Genes: bioB_1 (STARVERO_02577, A0A5S9P900), bioB_2 (STARVERO_02905, A0A5S9PFN9)
  (4R,5S)-dethiobiotin + (sulfur carrier)-SH + 2 reduced [2Fe-2S]-[ferredoxin] + 2 S-adenosyl-L-methionine = (sulfur carrier)-H + biotin + 2 5'-deoxyadenosine + 2 L-methionine + 2 oxidized [2Fe-2S]-[ferredoxin] [RHEA:22060]
